# Cytoskeleton organisation > microtubular network > microtubule Tubulin heterodimer formation > CCT-interacting tubulin folding cofactor (PLP3)

Organism: Pisum sativum
Source: MapMan bin assignment (PLAZA 5.0)

Genes assigned to this bin (1):
- Psat4g095920

Identifier: 20.1.2.3
Parent bin: Cytoskeleton organisation > microtubular network > microtubule Tubulin heterodimer formation
